Organism: Citrus clementina
Source: MapMan bin assignment (PLAZA 5.0)

Genes assigned to this bin (1):
- LOC18044468 (protein PTST homolog 2, chloroplastic)

MapMan bin: Carbohydrate metabolism > starch metabolism > granule initiation > initiation factor (PTST2)
Identifier: 3.2.1.1
Parent bin: Carbohydrate metabolism > starch metabolism > granule initiation
